Lysine biosynthesis in Rodentibacter heylii G1

Genome GCF_010587025.1 (Gammaproteobacteria); 9 of 12 orthologous groups present.

- MetL1, Aspartate kinase (COG0527; EC 2.7.2.4): FEE42_RS00470 (WP_135968892.1, 450 aa), FEE42_RS05405 (WP_164027880.1, 815 aa)
- Asd, Aspartate-semialdehyde dehydrogenase (COG0136; EC 1.2.1.11): FEE42_RS02690 (WP_164027657.1, 317 aa), FEE42_RS06960 (WP_135968970.1, 371 aa)
- DapA, 4-hydroxy-tetrahydrodipicolinate synthase (COG0329; EC 4.3.3.7): FEE42_RS05570 (WP_059365790.1, 292 aa), FEE42_RS05710 (WP_059365817.1, 298 aa)
- DapB, 4-hydroxy-tetrahydrodipicolinate reductase (COG0289; EC 1.17.1.8): FEE42_RS01345 (WP_164027526.1, 270 aa)
- DapD, Tetrahydrodipicolinate N-succinyltransferase (COG2171; EC 2.3.1.117): FEE42_RS02440 (WP_164027640.1, 275 aa)
- AbgB, N-acetyldiaminopimelate deacetylase (COG1473; EC 3.5.1.47): FEE42_RS08360 (WP_164028185.1, 422 aa)
- DapF, Diaminopimelate epimerase (COG0253; EC 5.1.1.7): FEE42_RS10725 (WP_059367605.1, 274 aa)
- LysA, Diaminopimelate decarboxylase (COG0019; EC 4.1.1.20): FEE42_RS07330 (WP_164028029.1, 415 aa)
- LysX, LysW-2-aminoadipate ligase (COG0189; EC 6.3.2.43): FEE42_RS12345 (WP_059365475.1, 299 aa)
Not found in this genome: ARO8 (COG1167), Lys2b (COG3320), Saccharopine reductase (COG1748)
